Nicotinate and nicotinamide metabolism - Pieris brassicae (large cabbage white)
KEGG pathway pbx00760
Organism: Pieris brassicae (large cabbage white) (Eukaryotes > Animals > Insects > Lepidoptera)
Genes are placed on KEGG's reference pathway by orthology. The organism may not use every step.
Class: Metabolism > Metabolism of cofactors and vitamins

Reactions:
* Nicotinate D-ribonucleotide <=> Deamino-NAD+. ATP + Nicotinate D-ribonucleotide <=> Diphosphate + Deamino-NAD+ (R03005, EC 2.7.7.1, 2.7.7.18). Catalysed by nicotinamide mononucleotide adenylyltransferase: Nmnat (123707511).
* Deamino-NAD+ => NAD+. ATP + Deamino-NAD+ + L-Glutamine + H2O <=> AMP + Diphosphate + NAD+ + L-Glutamate (R00257, EC 6.3.5.1). Catalysed by NAD+ synthase (glutamine-hydrolysing): Nadsyn (123712231).
* Nicotinate D-ribonucleotide <=> Nicotinate. Nicotinate D-ribonucleotide + Diphosphate + ADP + Orthophosphate <=> Nicotinate + 5-Phospho-alpha-D-ribose 1-diphosphate + ATP + H2O + H+ (R01724, EC 6.3.4.21). Catalysed by nicotinate phosphoribosyltransferase: Naprt (123716079).
* Nicotinate D-ribonucleotide => Nicotinate D-ribonucleoside. Nicotinate D-ribonucleotide + H2O <=> Nicotinate D-ribonucleoside + Orthophosphate (R03346, EC 3.1.3.5). Catalysed by 5'-nucleotidase: 123706910, Nt5b (123713490).
* Nicotinate D-ribonucleoside <=> Nicotinate. Nicotinate D-ribonucleoside + Orthophosphate <=> Nicotinate + alpha-D-Ribose 1-phosphate + H+ (R02295, EC 2.4.2.1). Catalysed by purine-nucleoside phosphorylase: 123709442.
* NAD+ => Nicotinamide. NAD+ + H2O <=> Nicotinamide + ADP-ribose (R00102, EC 3.2.2.6). Catalysed by NAD(+) hydrolase SARM1: Sarm (123706565), 123720849.
* Nicotinamide D-ribonucleotide <=> NAD+. ATP + Nicotinamide D-ribonucleotide <=> Diphosphate + NAD+ (R00137, EC 2.7.7.1, 2.7.7.18). Catalysed by nicotinamide mononucleotide adenylyltransferase: Nmnat.
* NAD+ => NADP+. ATP + NAD+ <=> ADP + NADP+ (R00104, EC 2.7.1.23). Catalysed by NAD+ kinase: 123713082, Nadk2 (123717332).
* NAD+ => Nicotinamide. NAD+ + Histone N6-acetyl-L-lysine + H2O <=> Nicotinamide + Histone-L-lysine + O-Acetyl-ADP-ribose + H+ (R10633, EC 2.3.1.286). Catalysed by NAD-dependent protein deacetylase sirtuin 2: Sirt2 (123716328); NAD-dependent protein deacetylase/lipoamidase sirtuin 4: Sirt4 (123709840); NAD-dependent protein deacetylase sirtuin 5: 123711368; NAD-dependent protein deacetylase sirtuin 6: Sirt6 (123707495); NAD-dependent protein deacetylase sirtuin 7: Sirt7 (123711708).
* NAD+ => Nicotinamide. NAD+ + Protein N6-acetyl-L-lysine + H2O <=> Nicotinamide + Protein lysine + O-Acetyl-ADP-ribose + H+ (R10634, EC 2.3.1.286). Catalysed by NAD-dependent protein deacetylase sirtuin 2: Sirt2; NAD-dependent protein deacetylase/lipoamidase sirtuin 4: Sirt4; NAD-dependent protein deacetylase sirtuin 5: 123711368; NAD-dependent protein deacetylase sirtuin 6: Sirt6; NAD-dependent protein deacetylase sirtuin 7: Sirt7.
* NAD+ <=> NADP+. NADPH + NAD+ + H+ <=> NADP+ + NADH + H+ (R13176, EC 7.1.1.1). Catalysed by proton-translocating NAD(P)+ transhydrogenase: 123717779.
* Nicotinamide D-ribonucleotide => Nicotinamide-beta-riboside. Nicotinamide D-ribonucleotide + H2O <=> Nicotinamide-beta-riboside + Orthophosphate (R02323, EC 3.1.3.5). Catalysed by 5'-nucleotidase: 123706910, Nt5b.
* Nicotinamide-beta-riboside <=> Nicotinamide. Nicotinamide-beta-riboside + Orthophosphate <=> Nicotinamide + alpha-D-Ribose 1-phosphate (R02294, EC 2.4.2.1). Catalysed by purine-nucleoside phosphorylase: 123709442.
